Pathway: Pyruvate metabolism - Limibacterium fermenti
KEGG pathway lfg00620
Organism: Limibacterium fermenti (Prokaryotes > Bacteria > Bacteroidota > Limibacterium)
The steps and any description are KEGG's general ones. This genome's genes are matched to them by orthology.
Only part of this genome's gene assignments is listed here.
Class: Metabolism > Carbohydrate metabolism

Pyruvate oxidation, pyruvate => acetyl-CoA (module M00307, complete in this genome):
(1) Pyruvate + Thiamin diphosphate => 2-(alpha-Hydroxyethyl)thiamine diphosphate. Reaction R00014.
(2) 2-(alpha-Hydroxyethyl)thiamine diphosphate + Enzyme N6-(lipoyl)lysine => [Dihydrolipoyllysine-residue acetyltransferase] S-acetyldihydrolipoyllysine + Thiamin diphosphate. Reaction R03270.
(3) [Dihydrolipoyllysine-residue acetyltransferase] S-acetyldihydrolipoyllysine <=> Acetyl-CoA + Enzyme N6-(dihydrolipoyl)lysine. Acetyl-CoA + Enzyme N6-(dihydrolipoyl)lysine <=> CoA + [Dihydrolipoyllysine-residue acetyltransferase] S-acetyldihydrolipoyllysine (R02569, EC 2.3.1.12). Catalysed by pyruvate dehydrogenase E2 component (dihydrolipoyllysine-residue acetyltransferase): ABNK31_08435.
- Alternative to steps 1-3: Pyruvate => Acetyl-CoA. Pyruvate + CoA + NAD+ <=> Acetyl-CoA + CO2 + NADH + H+ (R00209, EC 1.2.1.104). Catalysed by dihydrolipoyl dehydrogenase: lpdA (ABNK31_03840), lpdA (ABNK31_06075); pyruvate dehydrogenase E2 component (dihydrolipoyllysine-residue acetyltransferase): ABNK31_08435. Alternatively: 2 Reduced ferredoxin + Acetyl-CoA + CO2 + 2 H+ <=> 2 Oxidized ferredoxin + Pyruvate + CoA (R01196, EC 1.2.7.1). Catalysed by pyruvate-ferredoxin/flavodoxin oxidoreductase: nifJ (ABNK31_12835). Alternatively: Pyruvate + CoA + Oxidized flavodoxin <=> Acetyl-CoA + CO2 + Reduced flavodoxin (R10866, EC 1.2.8.1). Catalysed by pyruvate-ferredoxin/flavodoxin oxidoreductase: nifJ.
(4) Enzyme N6-(dihydrolipoyl)lysine <=> Enzyme N6-(lipoyl)lysine. Enzyme N6-(dihydrolipoyl)lysine + NAD+ <=> Enzyme N6-(lipoyl)lysine + NADH + H+ (R07618, EC 1.8.1.4). Catalysed by dihydrolipoyl dehydrogenase: lpdA.

Further reactions:
- Pyruvate <=> Phosphoenolpyruvate. ATP + Pyruvate + Orthophosphate <=> AMP + Phosphoenolpyruvate + Diphosphate (R00206, EC 2.7.9.1). Catalysed by pyruvate, orthophosphate dikinase: ppdK (ABNK31_12595).
- Phosphoenolpyruvate => Pyruvate. ATP + Pyruvate <=> ADP + Phosphoenolpyruvate (R00200, EC 2.7.1.40). Catalysed by pyruvate kinase: pyk (ABNK31_12785).
- (R)-Lactate => Pyruvate. (R)-Lactate + Acceptor <=> Pyruvate + Reduced acceptor (R00297, EC 1.1.99.6). Catalysed by D-lactate dehydrogenase: ABNK31_17550.
- Oxaloacetate <=> Phosphoenolpyruvate. ATP + Oxaloacetate <=> ADP + Phosphoenolpyruvate + CO2 (R00341, EC 4.1.1.49). Catalysed by phosphoenolpyruvate carboxykinase (ATP): pckA (ABNK31_16555).
- Phosphoenolpyruvate => Pyruvate. Nucleoside triphosphate + Pyruvate <=> NDP + Phosphoenolpyruvate (R02320, EC 2.7.1.40). Catalysed by pyruvate kinase: pyk.
- (S)-Malate <=> Fumarate. (S)-Malate <=> Fumarate + H2O (R01082, EC 4.2.1.2). Catalysed by fumarate hydratase, class II: fumC (ABNK31_17375).

Modules complete in this genome:
- Pyruvate oxidation, pyruvate => acetyl-CoA (M00307)
- CAM (Crassulacean acid metabolism), light (M00169)
